A KEGG organism pathway
Organism: Kutzneria buriramensis (Prokaryotes > Bacteria > Actinomycetota > Kutzneria)
The steps and any description are KEGG's general ones. This genome's genes are matched to them by orthology.
Only part of this genome's gene assignments is listed here.

Reactions
OPC8-CoA => trans-2-Enoyl-OPC8-CoA. OPC8-CoA + FAD <=> trans-2-Enoyl-OPC8-CoA + FADH2 (R07888, EC 1.3.3.6). Catalysed by acyl-CoA oxidase: Q4V65_42005.
OPC6-CoA => trans-2-Enoyl-OPC6-CoA. OPC6-CoA + FAD <=> trans-2-Enoyl-OPC6-CoA + FADH2 (R07892, EC 1.3.3.6). Catalysed by acyl-CoA oxidase: Q4V65_42005.
OPC4-CoA => trans-2-Enoyl-OPC4-CoA. OPC4-CoA + FAD <=> trans-2-Enoyl-OPC4-CoA + FADH2 (R07896, EC 1.3.3.6). Catalysed by acyl-CoA oxidase: Q4V65_42005.

Name of this pathway: alpha-Linolenic acid metabolism - Kutzneria buriramensis
KEGG pathway kbr00592
Class: Metabolism > Lipid metabolism
